1,6-anhydro-N-acetylmuramate degradation in Streptomyces agglomeratus

Class: Amino-sugar metabolism. Proteins placed by automatic annotation (unreviewed entries).

Member: anhydro-N-acetylmuramic acid kinase (EC 2.7.1.170). Genes: anmK (AS594_06180, A0A1E5P3L3)
  1,6-anhydro-N-acetyl-beta-muramate + ATP + H2O = N-acetyl-D-muramate 6-phosphate + ADP + H(+) [RHEA:24952]
